GDP-alpha-D-mannose biosynthesis in Pseudoatta argentina

Class: Nucleotide-sugar biosynthesis. Proteins placed by automatic annotation (unreviewed entries).

Sub-pathway: alpha-D-mannose 1-phosphate from D-fructose 6-phosphate
Step 1 of 2: mannose-6-phosphate isomerase (EC 5.3.1.8). Genes: Mpi (G6Z78_0003781, A0A836EGH9)
  D-mannose 6-phosphate = D-fructose 6-phosphate [RHEA:12356]
Step 2 of 2: phosphomannomutase (EC 5.4.2.8). Genes: Pmm (G6Z78_0010916, A0A836EXC0)
  alpha-D-mannose 1-phosphate = D-mannose 6-phosphate [RHEA:11140]
